Novobiocin biosynthesis - Acinetobacter colistiniresistens
KEGG pathway acoi00401
Organism: Acinetobacter colistiniresistens (Prokaryotes > Bacteria > other Gammaproteobacteria > Acinetobacter)
Genes are placed on KEGG's reference pathway by orthology. The organism may not use every step.
Class: Metabolism > Biosynthesis of other secondary metabolites

## Reactions
L-Tyrosine <=> 3-(4-Hydroxyphenyl)pyruvate. L-Tyrosine + 2-Oxoglutarate <=> 3-(4-Hydroxyphenyl)pyruvate + L-Glutamate (R00734, EC 2.6.1.1, 2.6.1.57, 2.6.1.9). Catalysed by aspartate aminotransferase: NQU59_09070; histidinol-phosphate aminotransferase: hisC (NQU59_18515); aromatic-amino-acid transaminase: NQU59_02955.
Prephenate => 3-(4-Hydroxyphenyl)pyruvate. Prephenate + NAD+ <=> 3-(4-Hydroxyphenyl)pyruvate + CO2 + NADH + H+ (R01728, EC 1.3.1.12). Catalysed by cyclohexadieny/prephenate dehydrogenase / 3-phosphoshikimate 1-carboxyvinyltransferase: NQU59_14055.
